Amino acids and related molecules in Leeuwenhoekiella blandensis MED217
Subsystem of EMBL GEMs Leeuwenhoekiella blandensis MED217, a genome-scale metabolic model of Leeuwenhoekiella blandensis MED217. It holds 9 reactions and 7 genes.
The model file names no subsystems; reactions are grouped by the subsystem or pathway that their identifiers have in BiGG, VMH, KEGG or MetaCyc, so a group may be only a fragment of its pathway.

1. Imidazole glycerol 3 phosphate synthase, EC 2.4.2.-, 4.1.3.-, 4.3.2.
   L-Glutamine + 5-[(5-phospho-1-deoxyribulos-1-ylamino)methylideneamino]-1-(5-phosphoribosyl)imidazole-4-carboxamide → 5-Amino-1-(5-Phospho-D-ribosyl)imidazole-4-carboxamide + D-erythro-1-(Imidazol-4-yl)glycerol 3-phosphate + L-Glutamate + 2 H+  (cytosol)
   Genes: hisF [WP_040532690_1]

2. Histidinol phosphate transaminase, EC 2.6.1.9
   L-Glutamate + 3-(Imidazol-4-yl)-2-oxopropyl phosphate → 2-Oxoglutarate + H+ + L-Histidinol phosphate  (cytosol)
   Genes: MED217_RS09350 [WP_009780266_1]

3. Imidazolonepropionase, EC 3.5.2, 3.5.2.7
   H2O + 4-Imidazolone-5-propanoate → N-Formimidoyl-L-glutamate  (cytosol)
   Genes: hutI [WP_009779669_1]

4. Methylmalonate semialdehyde dehydrogenase  acylating
   CoA + NAD+ + S Methylmalonate semialdehyde → CO2 + NADH + Propanoyl-CoA  (cytosol)

5. Ornithine carbamoyltransferase, EC 2.1.3.3
   Carbamoyl phosphate + L Ornithine ⇌ L-Citrulline + H+ + Phosphate  (cytosol)
   Genes: MED217_RS10865 [WP_009780570_1]

6. Phosphoribosyl AMP cyclohydrolase, EC 3.5.4.19
   H+ + H2O + 1-(5-Phosphoribosyl)-AMP → 1-(5-Phosphoribosyl)-5-[(5-phosphoribosylamino)methylideneamino]imidazole-4-carboxamide  (cytosol)
   Genes: WP_009780179.1

7. Tryptophanase  L cysteine, EC 4.4.1.1, 4.4.1.28, 4.4.1.8
   L-Cysteine + H2O → H+ + Hydrogen sulfide + Ammonium + Pyruvate  (cytosol)
   Genes: MED217_RS00450 [WP_009778487_1]

8. L methionine S oxide reductase  trdrd, EC 1.8.4.13, 1.8.4.14
   Reduced thioredoxin + L Methionine S oxide → H2O + L-Methionine + Oxidized thioredoxin  (cytosol)
   Genes: msrA [WP_009780611_1]

9. L methionine S oxide reductase  H2O2
   Hydrogen peroxide + L-Methionine → H2O + L Methionine S oxide  (cytosol)
   Genes: msrA [WP_009780611_1]